L-methionine biosynthesis via salvage pathway in Halarcobacter ebronensis

Class: Amino-acid biosynthesis. Proteins placed by automatic annotation (unreviewed entries).

Other members. Genes: CRV07_04605 (A0A4Q1ARM5)
